Organism: Populus trichocarpa
Source: MapMan bin assignment (PLAZA 5.0)

Genes assigned to this bin (2):
- LOC7498066 (proteasome subunit beta type-2-A)
- LOC18101569 (proteasome subunit beta type-2-A)

MapMan bin: Protein homeostasis > ubiquitin-proteasome system > 26S proteasome > 20S core particle > beta-type components > component beta type-4
Identifier: 19.2.5.1.2.4
Parent bin: Protein homeostasis > ubiquitin-proteasome system > 26S proteasome > 20S core particle > beta-type components
